Pathway: Steroid degradation - Sinomonas puerhi
KEGG pathway spue00984
Organism: Sinomonas puerhi (Prokaryotes > Bacteria > Actinomycetota > Sinomonas)
Genes are placed on KEGG's reference pathway by orthology. The organism may not use every step.
Class: Metabolism > Xenobiotics biodegradation and metabolism

[Reactions]
* 3-Hydroxy-9,10-secoandrosta-1,3,5(10)-triene-9,17-dione => 3,4-Dihydroxy-9,10-secoandrosta-1,3,5(10)-triene-9,17-dione. 3-Hydroxy-9,10-secoandrosta-1,3,5(10)-triene-9,17-dione + Reduced FMN + Oxygen <=> 3,4-Dihydroxy-9,10-secoandrosta-1,3,5(10)-triene-9,17-dione + FMN + H2O (R09819, EC 1.14.14.12). Catalysed by 3-hydroxy-9,10-secoandrosta-1,3,5(10)-triene-9,17-dione monooxygenase reductase component: AB5L97_19030.
* 3-[(3aS,4S,5R,7aS)-5-Hydroxy-7a-methyl-1-oxooctahydro-1H-inden-4-yl]-3-oxopropanoyl-CoA => Acetyl-CoA + (3aS,4S,5R,7aS)-5-Hydroxy-7a-methyl-1-oxooctahydro-1H-indene-4-carboxyl-CoA. 3-[(3aS,4S,5R,7aS)-5-Hydroxy-7a-methyl-1-oxooctahydro-1H-inden-4-yl]-3-oxopropanoyl-CoA + CoA <=> (3aS,4S,5R,7aS)-5-Hydroxy-7a-methyl-1-oxooctahydro-1H-indene-4-carboxyl-CoA + Acetyl-CoA (R13479, EC 2.3.1.16). Catalysed by acetyl-CoA acyltransferase: AB5L97_08680.
* 9-Carboxy-6-methyl-3,7-dioxononanoyl-CoA => Acetyl-CoA + 7-Carboxy-4-methyl-5-oxoheptanoyl-CoA. 9-Carboxy-6-methyl-3,7-dioxononanoyl-CoA + CoA <=> 7-Carboxy-4-methyl-5-oxoheptanoyl-CoA + Acetyl-CoA (R13483, EC 2.3.1.16). Catalysed by acetyl-CoA acyltransferase: AB5L97_08680.
* (25R)-3-Oxocholest-4-en-26-oyl-CoA <=> (25S)-3-Oxocholest-4-en-26-oyl-CoA (R13462, EC 5.1.99.4). Catalysed by alpha-methylacyl-CoA racemase: AB5L97_04005.
* 3,24-Dioxocholest-4-en-26-oyl-CoA => Propanoyl-CoA + 3-Oxochol-4-en-24-oyl-CoA. 3,24-Dioxocholest-4-en-26-oyl-CoA + CoA <=> 3-Oxochol-4-en-24-oyl-CoA + Propanoyl-CoA (R13467, EC 2.3.1.16). Catalysed by acetyl-CoA acyltransferase: AB5L97_08680.
* 3,22-Dioxochol-4-en-24-oyl-CoA => Acetyl-CoA + 3-Oxopregnene-20-carboxyl-CoA. 3,22-Dioxochol-4-en-24-oyl-CoA + CoA <=> 3-Oxopregnene-20-carboxyl-CoA + Acetyl-CoA (R13471, EC 2.3.1.16). Catalysed by acetyl-CoA acyltransferase: AB5L97_08680.
